Phospholipid metabolism in Pontibacter fetidus

Class: Lipid metabolism. Proteins placed by automatic annotation (unreviewed entries).

Member: acyl phosphate:glycerol-3-phosphate acyltransferase (EC 2.3.1.275). Genes: plsY (GWO68_16580, A0A6B2HC23)
  an acyl phosphate + sn-glycerol 3-phosphate = a 1-acyl-sn-glycero-3-phosphate + phosphate [RHEA:34075]
Member: phosphate acyltransferase (EC 2.3.1.274). Genes: plsX (GWO68_08550, A0A6B2H9J0)
  a fatty acyl-[ACP] + phosphate = an acyl phosphate + holo-[ACP] [RHEA:42292]
